MapMan bin: Phytohormone action > brassinosteroid > biosynthesis > steroid 3-dehydrogenase (CPD)
Species: Glycine max
Database: MapMan bin assignment (PLAZA 5.0)
Identifier: 11.3.1.2
Parent bin: Phytohormone action > brassinosteroid > biosynthesis

Genes assigned to this bin (4):
LOC100781291, LOC100775886, LOC100789842, CYP90A15
